alpha-Linolenic acid metabolism - Python bivittatus (Burmese python)
KEGG pathway pbi00592
Organism: Python bivittatus (Burmese python) (Eukaryotes > Animals > Reptiles > Squamata)
Derived from the reference map by orthology, which does not show that the pathway is active here.
Class: Metabolism > Lipid metabolism

Reactions:
  OPC8-CoA => trans-2-Enoyl-OPC8-CoA. OPC8-CoA + FAD <=> trans-2-Enoyl-OPC8-CoA + FADH2 (R07888, EC 1.3.3.6). Catalysed by acyl-CoA oxidase: ACOX1 (103048183), ACOX3 (103053067).
  3-Oxo-OPC8-CoA => OPC6-CoA. OPC6-CoA + Acetyl-CoA <=> CoA + 3-Oxo-OPC8-CoA (R07891, EC 2.3.1.16). Catalysed by acetyl-CoA acyltransferase 1: ACAA1 (103056268).
  OPC6-CoA => trans-2-Enoyl-OPC6-CoA. OPC6-CoA + FAD <=> trans-2-Enoyl-OPC6-CoA + FADH2 (R07892, EC 1.3.3.6). Catalysed by acyl-CoA oxidase: ACOX1, ACOX3.
  3-Oxo-OPC6-CoA => OPC4-CoA. OPC4-CoA + Acetyl-CoA <=> CoA + 3-Oxo-OPC6-CoA (R07895, EC 2.3.1.16). Catalysed by acetyl-CoA acyltransferase 1: ACAA1.
  OPC4-CoA => trans-2-Enoyl-OPC4-CoA. OPC4-CoA + FAD <=> trans-2-Enoyl-OPC4-CoA + FADH2 (R07896, EC 1.3.3.6). Catalysed by acyl-CoA oxidase: ACOX1, ACOX3.
  3-Oxo-OPC4-CoA => (+)-7-Isojasmonic acid CoA. (+)-7-Isojasmonic acid CoA + Acetyl-CoA <=> CoA + 3-Oxo-OPC4-CoA (R07899, EC 2.3.1.16). Catalysed by acetyl-CoA acyltransferase 1: ACAA1.
  (9Z,12Z,15Z)-Octadecatrienoic acid => Stearidonic acid. (9Z,12Z,15Z)-Octadecatrienoic acid + Reduced acceptor + Oxygen <=> Stearidonic acid + Acceptor + 2 H2O (R07861, EC 1.14.19.-). Catalysed by acyl-CoA 6-desaturase (Delta-6 desaturase): FADS2 (103050551).
  Phosphatidylcholine => (9Z,12Z,15Z)-Octadecatrienoic acid. Phosphatidylcholine + H2O <=> 1-Acyl-sn-glycero-3-phosphocholine + (9Z,12Z,15Z)-Octadecatrienoic acid (R07859, EC 3.1.1.4). Catalysed by secretory phospholipase A2: 103049233, PLA2G3 (103055003), PLA2G12A (103055154), 103057257, 103057730, PROCA1 (103057841), PLA2G1B (103062091), 103062442, PLA2G12B (103062927), 103063137, 112541572; phospholipase B1, membrane-associated: PLB1 (103051286); cytosolic phospholipase A2: 103051992, 103052333, 103052468, 103059779, 103061859, PLA2G4A (103063284), 103065340, 103065591, PLA2G4F (103065726), 103066713, 103066807, 103067613; HRAS-like suppressor 3: 103050635, 103056998, 103057232.
  Phosphatidylcholine => (9Z,12Z,15Z)-Octadecatrienoic acid. Phosphatidylcholine + H2O <=> 2-Acyl-sn-glycero-3-phosphocholine + (9Z,12Z,15Z)-Octadecatrienoic acid (R07860, EC 3.1.1.32). Catalysed by HRAS-like suppressor 3: 103050635, 103056998, 103057232.
